DTDP-L-rhamnose biosynthesis in Methylocapsa palsarum

Class: Carbohydrate biosynthesis. Proteins placed by automatic annotation (unreviewed entries).

Member: dTDP-4-dehydrorhamnose 3,5-epimerase (EC 5.1.3.13). Genes: SAMN05444581_10248 (A0A1I3WPS4), SAMN05444581_11266 (A0A1I4B1W7)
  dTDP-4-dehydro-6-deoxy-alpha-D-glucose = dTDP-4-dehydro-beta-L-rhamnose [RHEA:16969]
Member: dTDP-4-dehydrorhamnose reductase (EC 1.1.1.133). Genes: SAMN05444581_11748 (A0A1I4BYT0)
  dTDP-beta-L-rhamnose + NADP(+) = dTDP-4-dehydro-beta-L-rhamnose + NADPH + H(+) [RHEA:21796]
